Organism: Glycine max
Source: MapMan bin assignment (MapMan store resource 533)

Transcription factor (6):
PHR17 PHR33 PHR10 PHR32 PHR9 PHR22

Regulatory protein (10):
LOC100806277, SPX1, SPX2, SPX3, SPX4, SPX5, SPX6, SPX7, SPX8, SPX9

MapMan bin: Nutrient uptake > phosphorus assimilation > phosphate signalling
Identifier: 25.3.1
Parent bin: Nutrient uptake > phosphorus assimilation
Child terms with annotated genes: Nutrient uptake > phosphorus assimilation > phosphate signalling > transcription factor (PHR1) (6); Nutrient uptake > phosphorus assimilation > phosphate signalling > regulatory protein (SPX) (10)
